# Streptomycin biosynthesis - Enterobacter cancerogenus
KEGG pathway ecan00521
Organism: Enterobacter cancerogenus (Prokaryotes > Bacteria > Enterobacteria > Enterobacter)
Genes are placed on KEGG's reference pathway by orthology. The organism may not use every step.
Class: Metabolism > Biosynthesis of other secondary metabolites

dTDP-L-Rha biosynthesis, Glc-1P => dTDP-L-Rha (module M00793, partly present)
1) D-Glucose 1-phosphate => dTDP-glucose. dTTP + D-Glucose 1-phosphate <=> Diphosphate + dTDP-glucose (R02328, EC 2.7.7.24). Catalysed by glucose-1-phosphate thymidylyltransferase: CWI88_07945.
2) dTDP-glucose => dTDP-4-oxo-6-deoxy-D-glucose. dTDP-glucose <=> dTDP-4-oxo-6-deoxy-D-glucose + H2O (R06513, EC 4.2.1.46). Catalysed by dTDP-glucose 4,6-dehydratase: rfbB (CWI88_07940).
3) dTDP-4-oxo-6-deoxy-D-glucose => dTDP-4-dehydro-beta-L-rhamnose. Reaction R06514. No gene is listed for this step.
4) dTDP-4-dehydro-beta-L-rhamnose => dTDP-L-rhamnose. Reaction R02777. No gene is listed for this step.

Further reactions
- D-Glucose 1-phosphate <=> D-Glucose 6-phosphate (R08639, EC 5.4.2.2). Catalysed by phosphoglucomutase: CWI88_15955.
- 1D-myo-Inositol 3-phosphate => myo-Inositol. 1D-myo-Inositol 3-phosphate + H2O <=> myo-Inositol + Orthophosphate (R01187, EC 3.1.3.25). Catalysed by myo-inositol-1(or 4)-monophosphatase: CWI88_05835.
- D-Glucose => D-Glucose 6-phosphate. ATP + D-Glucose <=> ADP + D-Glucose 6-phosphate (R00299, EC 2.7.1.2). Catalysed by glucokinase: CWI88_06430.
